One subsystem of Gut microbiome atlas model msp_0812, a genome-scale metabolic model of unclassified Lachnospiraceae (metagenomic species pangenome msp_0812): 5 reactions.
The model file names no subsystems; reactions are grouped by the subsystem or pathway that their identifiers have in BiGG, VMH, KEGG or MetaCyc, so a group may be only a fragment of its pathway.

- H2O + Selenomethionine <-> NH3 + 2-Oxobutyrate + Methaneselenol in the cytosol. Selenomethionine methanethiol-lyase (deaminating) (EC 4.4.1.11), no gene assigned.
- H2O + Selenocystathionine -> NH3 + Pyruvate + Selenohomocysteine in the cytosol. Selenocystathionine L-homocysteine-lyase (deaminating) (EC 4.4.1.8), no gene assigned.
- 3 NADPH + 3 H+ + Selenite -> 3 H2O + 3 NADP + Selenide in the cytosol. Hydrogen selenide:NADP+ oxidoreductase (EC 1.8.1.-), no gene assigned.
- H2O + ATP + Selenide <-> Phosphate + AMP + 2 H+ + Selenophosphate in the cytosol. ATP:selenide, water phosphotransferase (EC 2.7.9.3), no gene assigned.
- 2 H+ + Selenophosphate + L-Seryl-tRNA(Sec) <-> Phosphate + L-Selenocysteinyl-tRNA(Sec) in the cytosol. selenocysteine synthase (EC 2.9.1.1), no gene assigned.

Subsystem: Selenocompound metabolism